# Nitrogen metabolism - Xylella fastidiosa M12
KEGG pathway xfm00910
Organism: Xylella fastidiosa M12 (Prokaryotes > Bacteria > other Gammaproteobacteria > Xylella)
Derived from the reference map by orthology, which does not show that the pathway is active here.
Class: Metabolism > Energy metabolism

The biological process of the nitrogen cycle is a complex interplay among different microorganisms catalyzing different reactions, where nitrogen is found in various oxidation states ranging from +5 in nitrate to -3 in ammonia. The core nitrogen cycle involves four reduction pathways and two oxidation pathways. Nitrogen fixation is the process of reducing atmospheric molecular nitrogen to ammonia, a biologically useful reduced form incorporated into amino acids and other vital compounds. The ability of fixing atmospheric nitrogen by the nitrogenase enzyme complex is present in restricted prokaryotes (diazotrophs). The other reduction pathways are assimilatory nitrate reduction and dissimilatory nitrate reduction both for conversion to ammonia, and denitrification. Denitrification is a respiration in which nitrate or nitrite is reduced as a terminal electron acceptor under low oxygen or anoxic conditions, producing gaseous nitrogen compounds (N2, NO and N2O) to the atmosphere. The two oxidation pathways are nitrification and anaerobic ammonium oxidation (anammox). Nitrification is the oxidation of ammonia (NH3) with oxygen into nitrite followed by the oxidation of nitrite into nitrate. The first step is performed by ammonia-oxidizing microorganisms (e.g., Nitrosomonas and Nitrosococcus) and the second step by nitrite-oxidizing microorganisms (e.g., Nitrobacter). Anammox is a biochemical process of oxidizing ammonium (NH4+) into dinitrogen gas (N2) using nitrite as an electron acceptor. It occurs in the anammoxosome, a membrane bound compartment inside the cytoplasm, of anammox bacteria (e.g., Planctomycetes).

Reactions:
- Ammonia => L-Glutamine. ATP + L-Glutamate + Ammonia <=> ADP + Orthophosphate + L-Glutamine (R00253, EC 6.3.1.2). Catalysed by glutamine synthetase: Xfasm12_1124.
- L-Glutamate <=> Ammonia. L-Glutamate + NAD+ + H2O <=> 2-Oxoglutarate + Ammonia + NADH + H+ (R00243, EC 1.4.1.2). Catalysed by glutamate dehydrogenase: Xfasm12_0934.
- L-Glutamate <=> Ammonia. L-Glutamate + NADP+ + H2O <=> 2-Oxoglutarate + Ammonia + NADPH + H+ (R00248, EC 1.4.1.13). Catalysed by glutamate synthase (NADPH) large chain: Xfasm12_2258; glutamate synthase (NADPH) small chain: Xfasm12_2257.
- L-Glutamine => L-Glutamate. 2 L-Glutamate + NADP+ <=> L-Glutamine + 2-Oxoglutarate + NADPH + H+ (R00114, EC 1.4.1.13). Catalysed by glutamate synthase (NADPH) large chain: Xfasm12_2258; glutamate synthase (NADPH) small chain: Xfasm12_2257.
- CO2 => HCO3-. HCO3- + H+ <=> CO2 + H2O (R10092, EC 4.2.1.1). Catalysed by carbonic anhydrase: Xfasm12_1969.
- 2-Nitropropane => Nitrite. Ethylnitronate + Oxygen + Reduced FMN <=> Acetaldehyde + Nitrite + FMN + H2O (R00025, EC 1.13.12.16). Catalysed by nitronate monooxygenase: Xfasm12_0098.
